One subsystem of AGORA2 Streptococcus vestibularis ATCC 49124, a genome-scale metabolic model of Streptococcus vestibularis ATCC 49124, version 2.01: 11 reactions and 11 genes.

1. adenylsuccinate lyase, EC 4.3.2.2
   N6-(1,2-Dicarboxyethyl)-AMP ⇌ AMP + Fumarate  (cytosol)
   Genes: (HMPREF9425_RS08545 or purB [WP_003098279.1]) or (HMPREF9425_RS08545 or purB [WP_003098279.1])
   Rhea 16856; KEGG R01083; MetaNetX MNXR95493

2. adenylosuccinate lyase, EC 4.3.2.2
   (S)-2-[5-Amino-1-(5-phospho-D-ribosyl)imidazole-4-carboxamido]succinate ⇌ 5-Amino-1-(5-Phospho-D-ribosyl)imidazole-4-carboxamide + Fumarate  (cytosol)
   Genes: (HMPREF9425_RS08545 or purB [WP_003098279.1]) or (purB [WP_003098279.1] or HMPREF9425_RS08545)
   MetaNetX MNXR95494

3. Phosphoribosylaminoimidazolecarboxamide Formyltransferase, EC 2.1.2.3
   10-Formyltetrahydrofolate + 5-Amino-1-(5-Phospho-D-ribosyl)imidazole-4-carboxamide ⇌ 5-Formamido-1-(5-phospho-D-ribosyl)imidazole-4-carboxamide + 5,6,7,8-Tetrahydrofolate  (cytosol)
   Genes: 889206.3.1712_12.peg
   Rhea 22195; KEGG R04560; MetaNetX MNXR95639

4. IMP Cyclohydrolase, EC 2.1.2.3, 3.5.4.10
   Water + IMP ⇌ 5-Formamido-1-(5-phospho-D-ribosyl)imidazole-4-carboxamide  (cytosol)
   Genes: 889206.3.1712_12.peg
   Rhea 18448; KEGG R01127; MetaNetX MNXR100783

5. Glutamine Phosphoribosyldiphosphate Amidotransferase, EC 2.4.2.14
   L-glutamine + Water + 5-Phospho-alpha-D-ribose 1-diphosphate → L-glutamate + Diphosphate + 5-Phospho-beta-D-ribosylamine  (cytosol)
   Genes: 889206.3.1709.peg
   Rhea 14908; KEGG R01072; MetaNetX MNXR100287

6. phosphoribosylglycinamide synthetase, EC 6.3.4.13
   ATP + Glycine + 5-Phospho-beta-D-ribosylamine → ADP + N1-(5-Phospho-D-ribosyl)glycinamide + proton + hydrogenphosphate  (cytosol)
   Genes: 889206.3.1714.peg
   MetaNetX MNXR69784

7. phosphoribosylglycinamide formyltransferase, irreversible, EC 2.1.2.2
   10-Formyltetrahydrofolate + N1-(5-Phospho-D-ribosyl)glycinamide → N2-Formyl-N1-(5-phospho-D-ribosyl)glycinamide + proton + 5,6,7,8-Tetrahydrofolate  (cytosol)
   Genes: 889206.3.1711_3.peg
   MetaNetX MNXR2551

8. Phosphoribosylformylglycinamidine Synthase, EC 6.3.5.3
   ATP + N2-Formyl-N1-(5-phospho-D-ribosyl)glycinamide + L-glutamine + Water → ADP + 2-(Formamido)-N1-(5-phospho-D-ribosyl)acetamidine + L-glutamate + proton + hydrogenphosphate  (cytosol)
   Genes: 889206.3.1708_5_6.peg or 889206.3.1708_5_6.peg
   MetaNetX MNXR103165

9. phosphoribosylaminoimidazole synthase, EC 6.3.3.1
   ATP + 2-(Formamido)-N1-(5-phospho-D-ribosyl)acetamidine → ADP + 5-amino-1-(5-phospho-D-ribosyl)imidazole + 2 proton + hydrogenphosphate  (cytosol)
   Genes: 889206.3.1710_8.peg
   MetaNetX MNXR103157

10. Phosphoribosylaminoimidazole carboxylase, EC 4.1.1.21
   5-amino-1-(5-phospho-D-ribosyl)imidazole + ATP + Bicarbonate → 5-amino-1-(5-phospho-D-ribosyl)imidazole-4-carboxylate + ADP + proton + hydrogenphosphate  (cytosol)
   Genes: 889206.3.1715_22.peg or 889206.3.1716_9.peg
   MetaNetX MNXR79878

11. phosphoribosylaminoimidazolesuccinocarboxamide synthase, EC 6.3.2.6
   5-amino-1-(5-phospho-D-ribosyl)imidazole-4-carboxylate + L-aspartate + ATP → (S)-2-[5-Amino-1-(5-phospho-D-ribosyl)imidazole-4-carboxamido]succinate + ADP + proton + hydrogenphosphate  (cytosol)
   Genes: 889206.3.1707_10.peg
   MetaNetX MNXR103158

Subsystem: Purine synthesis